Proteasome - Methanoculleus marisnigri
KEGG pathway mem03050
Organism: Methanoculleus marisnigri (Prokaryotes > Archaea > Methanobacteriota > Methanoculleus)
Genes are placed on KEGG's reference pathway by orthology. The organism may not use every step.
Class: Genetic Information Processing > Folding, sorting and degradation

Genes:
  Memar_1305: Proteasome-activating nucleotidase [K03420]
  Memar_1308: Proteasome-activating nucleotidase [K03420]
  Memar_1678: Proteasome endopeptidase complex [K03432; EC 3.4.25.1]
  Memar_1198: proteasome endopeptidase complex, beta component, Threonine peptidase, MEROPS family T01A [K03433; EC 3.4.25.1]
